Organism: Davidia involucrata
Source: MapMan bin assignment (PLAZA 5.0)

Exporter (2):
Dinv22888, Dinv27997

Apyrase (3):
Dinv05242, Dinv32103, Dinv16648

Adenosine proton symporter (4):
Dinv13837, Dinv18980, Dinv40466, Dinv40467

Nucleoside hydrolase (3):
Dinv38342, Dinv40235, Dinv44449

Adenine uptake transporter (6):
Dinv38475, Dinv10546, Dinv21829, Dinv11109, Dinv38476, Dinv25321

MapMan bin: Nucleotide metabolism > purines > extracellular ATP
Identifier: 6.1.6
Parent bin: Nucleotide metabolism > purines
Child terms with annotated genes: Nucleotide metabolism > purines > extracellular ATP > ATP exporter (ANT1) (2); Nucleotide metabolism > purines > extracellular ATP > apyrase (APY) (3); Nucleotide metabolism > purines > extracellular ATP > adenosine proton symporter (ENT3) (4); Nucleotide metabolism > purines > extracellular ATP > nucleoside hydrolase (NSH3) (3); Nucleotide metabolism > purines > extracellular ATP > adenine uptake transporter (AZG) (6)
